# ECM-receptor interaction - Aricia agestis (brown argus)
KEGG pathway aage04512
Organism: Aricia agestis (brown argus) (Eukaryotes > Animals > Insects > Lepidoptera)
The steps and any description are KEGG's general ones. This genome's genes are matched to them by orthology.
Class: Environmental Information Processing > Signaling molecules and interaction

Interactions and regulation (reference wiring, genes placed by orthology)
Col4a1 group (Col4a1, vkg, 121740395 [COL2A], 121727359 [COL9A]) activates mys.
LanB2 group (LanB2, LanB1, wb, LanA) activates mys.
Col4a1 group activates mys.
LanB2 group activates mys.
LanB2 group activates mys.
Tsp activates mys.
Col4a1 group activates mys.
Col4a1 group activates the complex of 121739933 [ITGA9] + mys.
LanB2 group activates the complex of 121739933 [ITGA9] + mys.
LanB2 group activates 121739226 [SV2] group (121739226 [SV2], 121734395 [SV2], 121726927 [SV2], 121725222 [SV2], 121725292 [SV2]).
Col4a1 group activates mys.
Col4a1 group activates mys.
LanB2 group activates mys.
LanB2 group activates Dg.
121730252 [AGRN] activates Dg.
LanB2 group activates the complex of mew + mys.

Genes
121740395: collagen alpha-1(I) chain-like [K19719]
Col4a1 (121730945): collagen alpha-1(IV) chain [K06237]
vkg (121730949): collagen alpha-5(IV) chain-like [K06237]
121727359: collagen alpha-1(IX) chain-like isoform X1 [K08131]
wb (121733339): laminin subunit alpha-3-like [K05637]
LanA (121738583): laminin subunit alpha [K06240]
LanB1 (121729030): laminin subunit beta-1 [K05636]
LanB2 (121738883): laminin subunit gamma-1 [K05635]
Tsp (121737104): cartilage oligomeric matrix protein [K04659]
121730252: agrin-like isoform X1 [K06254]
mew (121733241): integrin alpha-PS1 isoform X1 [K06583]
121731839: integrin alpha-PS4-like isoform X1 [K06584]
121739933: integrin alpha-PS3-like [K06585]
mys (121731603): integrin beta-PS [K05719]
121739226: synaptic vesicle glycoprotein 2A-like [K06258]
121734395: synaptic vesicle glycoprotein 2B-like isoform X1 [K06258]
121726927: synaptic vesicle glycoprotein 2B-like isoform X1 [K06258]
121725222: synaptic vesicle glycoprotein 2B-like isoform X1 [K06258]
121725292: synaptic vesicle glycoprotein 2B-like [K06258]
Dg (121737464): dystroglycan isoform X1 [K06265]
